Target: Barx2
Organism: Mus musculus (translated from human by orthology)
Identifier: O08686
Protein name: Homeobox protein BarH-like 2

Regulation collected from pathway and interaction resources:
Atm (Serine-protein kinase ATM) acts on Barx2 [SPIKE; PMID 17525332]
Foxp3 (Forkhead box protein P3) regulates transcription of Barx2 [HTRIdb; PMID 20554955]
Mef2a (Myocyte-specific enhancer factor 2A) induces transcription of Barx2 [NTNU.Curated; PMID 12486129]
Myod1 (Myoblast determination protein 1) induces transcription of Barx2 [ExTRI, NTNU.Curated; PMID 12486129]
Myog (Myogenin) induces transcription of Barx2 [ExTRI, NTNU.Curated; PMID 12486129]
Srf (Serum response factor) induces transcription of Barx2 [ExTRI, NTNU.Curated; PMID 12486129]